Coenzyme A biosynthesis in Kibdelosporangium aridum

Class: Cofactor biosynthesis. Proteins placed by automatic annotation (unreviewed entries).

Sub-pathway: CoA from (R)-pantothenate
Step 1 of 5: pantothenate kinase (EC 2.7.1.33). Genes: coaA (SAMN05661093_03415, A0A1W2DI98), coaX (SAMN05661093_03772, A0A1W2DRZ0)
  (R)-pantothenate + ATP = (R)-4'-phosphopantothenate + ADP + H(+) [RHEA:16373]
Step 3 of 5: phosphopantothenoylcysteine decarboxylase (EC 4.1.1.36); phosphopantothenate--cysteine ligase (CTP) (EC 6.3.2.5). Genes: coaBC (SAMN05661093_07103, A0A1Y5Y289)
  N-[(R)-4-phosphopantothenoyl]-L-cysteine + H(+) = (R)-4'-phosphopantetheine + CO2 [RHEA:16793]
  (R)-4'-phosphopantothenate + L-cysteine + CTP = N-[(R)-4-phosphopantothenoyl]-L-cysteine + CMP + diphosphate + H(+) [RHEA:19397]
Step 4 of 5: pantetheine-phosphate adenylyltransferase (EC 2.7.7.3). Genes: coaD (SAMN05661093_06702, A0A1W2FG34)
  (R)-4'-phosphopantetheine + ATP + H(+) = 3'-dephospho-CoA + diphosphate [RHEA:19801]
Step 5 of 5: dephospho-CoA kinase (EC 2.7.1.24). Genes: coaE (SAMN05661093_04134, A0A1W2EAB6)
  3'-dephospho-CoA + ATP = ADP + CoA + H(+) [RHEA:18245]
